# Nutrient uptake > metal homeostasis > iron > long-distance iron transport > ferric-citrate complex transporter (FRD)

Organism: Brassica rapa
Source: MapMan bin assignment (PLAZA 5.0)

Genes assigned to this bin (4):
- BraA03t12737Z
- BraA03t12738Z
- BraA05t20872Z
- BraA08t32328Z

Identifier: 25.4.2.5.1
Parent bin: Nutrient uptake > metal homeostasis > iron > long-distance iron transport
